Organism: Megasphaera hutchinsoni. Proteins placed by automatic annotation (unreviewed entries).

Sub-pathway: 7,8-dihydroneopterin triphosphate from GTP
Step 1 of 1: GTP cyclohydrolase I (EC 3.5.4.16). Genes: HMPREF3182_01156 (A0A134CEU6)
  GTP + H2O = 7,8-dihydroneopterin 3'-triphosphate + formate + H(+) [RHEA:17473]

Pathway: 7,8-dihydroneopterin triphosphate biosynthesis (cofactor biosynthesis) in Megasphaera hutchinsoni.
